Solute transport > carrier-mediated transport > MFS superfamily > phosphate transporter (PHT4)
Pisum sativum, MapMan bin assignment (PLAZA 5.0)

Identifier: 24.2.2.7
Parent bin: Solute transport > carrier-mediated transport > MFS superfamily

Genes assigned to this bin (11):
Psat3g131520, Psat5g303320, Psat4g202920, Psat1g048440, Psat4g035120, Psat2g061720, Psat2g059800, Psat3g115800, Psat5g162880, Psat3g108040, Psat7g227960
